Organism: Ananas comosus
Source: MapMan bin assignment (PLAZA 5.0)

Genes assigned to this bin (1):
- LOC109716714 (cyclin-dependent kinase F-1)

MapMan bin: Protein modification > phosphorylation > CMGC protein kinase superfamily > CDK protein kinase families > protein kinase (CDKF/CDK20)
Identifier: 18.4.3.1.6
Parent bin: Protein modification > phosphorylation > CMGC protein kinase superfamily > CDK protein kinase families
